Glycolate biosynthesis in Massilia arenae

Class: Organic acid metabolism. Proteins placed by automatic annotation (unreviewed entries).

Sub-pathway: glycolate from 2-phosphoglycolate
Step 1 of 1: phosphoglycolate phosphatase (EC 3.1.3.18). Genes: gph (FVD38_24400, A0A5C7FLZ5)
  2-phosphoglycolate + H2O = glycolate + phosphate [RHEA:14369]
